CTP biosynthesis via de novo pathway in Candidatus Planktophila sulfonica

Class: Pyrimidine metabolism. Proteins placed by automatic annotation (unreviewed entries).

Sub-pathway: UDP from UMP (UMPK route)
Step 1 of 1: UMP kinase (EC 2.7.4.22). Genes: pyrH (A1sIA56_04510, A0A249KH87)
  UMP + ATP = UDP + ADP [RHEA:24400]

Sub-pathway: CTP from UDP
Step 2 of 2: CTP synthase (glutamine hydrolyzing) (EC 6.3.4.2). Genes: pyrG (A1sIA56_03175, A0A249KGL9)
  UTP + L-glutamine + ATP + H2O = CTP + L-glutamate + ADP + phosphate + 2 H(+) [RHEA:26426]
  L-glutamine + H2O = L-glutamate + NH4(+) [RHEA:15889]
  UTP + NH4(+) + ATP = CTP + ADP + phosphate + 2 H(+) [RHEA:16597]
